Amino acid metabolism > biosynthesis > aspartate family > aspartate-derived amino acids > isoleucine
Zoysia japonica ssp. nagirizaki, MapMan bin assignment (PLAZA 5.0)

Identifier: 4.1.2.2.8
Parent bin: Amino acid metabolism > biosynthesis > aspartate family > aspartate-derived amino acids
Child terms with annotated genes: Amino acid metabolism > biosynthesis > aspartate family > aspartate-derived amino acids > isoleucine > threonine reactive imine intermediate deaminase (RidA) (1); Amino acid metabolism > biosynthesis > aspartate family > aspartate-derived amino acids > isoleucine > acetolactate synthase complex (6); Amino acid metabolism > biosynthesis > aspartate family > aspartate-derived amino acids > isoleucine > ketol-acid reductoisomerase (2); Amino acid metabolism > biosynthesis > aspartate family > aspartate-derived amino acids > isoleucine > valine/leucine/isoleucine aminotransferase (6)

Amino acid metabolism > biosynthesis > aspartate family > aspartate-derived amino acids > isoleucine > threonine reactive imine intermediate deaminase (RidA) (1):
- Zjn_sc00001.1.g08610.1.am.mkhc

Amino acid metabolism > biosynthesis > aspartate family > aspartate-derived amino acids > isoleucine > acetolactate synthase complex (6):
- Zjn_sc00017.1.g00960.1.sm.mkhc
- Zjn_sc00017.1.g04940.1.am.mk
- Zjn_sc00020.1.g02770.1.am.mk
- Zjn_sc00037.1.g01970.1.am.mkhc
- Zjn_sc00109.1.g00970.1.am.mkhc
- Zjn_sc01886.1.g00010.1.sm.mkhc

Amino acid metabolism > biosynthesis > aspartate family > aspartate-derived amino acids > isoleucine > ketol-acid reductoisomerase (2):
Zjn_sc00027.1.g01150.1.sm.mkhc Zjn_sc00029.1.g00470.1.sm.mkhc

Amino acid metabolism > biosynthesis > aspartate family > aspartate-derived amino acids > isoleucine > valine/leucine/isoleucine aminotransferase (6):
- Zjn_sc00002.1.g09450.1.sm.mkhc
- Zjn_sc00002.1.g17400.1.sm.mkhc
- Zjn_sc00003.1.g07440.1.sm.mkhc
- Zjn_sc00056.1.g04750.1.sm.mkhc
- Zjn_sc00102.1.g00580.1.am.mkhc
- Zjn_sc00904.1.g00010.1.sm.mkhc
